One subsystem of 93222.14 (emmamglass/ProbioticsAndWomensHealth), a genome-scale metabolic model of Pandoraea sputorum: 17 reactions and 44 genes.
The model file names no subsystems; reactions are grouped by the subsystem or pathway that their identifiers have in BiGG, VMH, KEGG or MetaCyc, so a group may be only a fragment of its pathway.
Identifiers like stp:Strop_1957 are KEGG genes, often of other species, which seem to stand in for this genome's matching genes.

- (R)-S-Lactoylglutathione <-> GSH + 2-Oxopropanal in the cytosol. (R)-S-Lactoylglutathione methylglyoxal-lyase (isomerizing) (EC 4.4.1.5), encoded by stp:Strop_1957 or geo:Geob_0934 or pspu:NA29_00875 or otk:C6570_09920 or sna:Snas_4569 or bme:BMEII0415 or pspu:NA29_15465.
- H2O + (R)-S-Lactoylglutathione <-> GSH + H+ + D-Lactate in the cytosol. Glyoxalase Ii (EC 3.1.2.6), encoded by psee:FRP1_23030 or pspu:NA29_03455 or eclx:LI66_07600 or naj:B1756_00675 or pspu:NA29_11300.
- D-Lactate + 2 Cytochrome c3+ <-> Pyruvate + 2 H+ + 2 Cytochrome c2+ in the cytosol. (R)-Lactate:ferricytochrome-c 2-oxidoreductase (EC 1.1.2.4), encoded by pspu:NA29_24525 or rle:RL0959.
- NAD + L-Malate <-> NADH + CO2 + Pyruvate in the cytosol. 'malic' enzyme (EC 1.1.1.38, 1.1.1.39), encoded by cyi:CBM981_0512.
- 2 Cytochrome c3+ + L-Lactate <-> Pyruvate + 2 H+ + 2 Cytochrome c2+ in the cytosol. L-Lactate Dehydrogenase (Ferricytochrome) (EC 1.1.2.3), encoded by pspu:NA29_10185 or spiu:SPICUR_03650.
- NADP + L-Malate <-> NADPH + CO2 + Pyruvate in the cytosol. Malate Dehydrogenase (Oxaloacetate Decarboxylating) (Nadp+) (EC 1.1.1.40), encoded by pspu:NA29_23830 or pspu:NA29_03110 or pspu:NA29_01055.
- H2O + ATP + Pyruvate -> Phosphate + AMP + Phosphoenolpyruvate + 3 H+ in the cytosol. ATP:pyruvate, water phosphotransferase (EC 2.7.9.2), encoded by pspu:NA29_17320.
- H2O + CO2 + Phosphoenolpyruvate <-> Phosphate + Oxaloacetate + H+ in the cytosol. Phosphoenolpyruvate Carboxylase (EC 4.1.1.31), encoded by pspu:NA29_21680.
- FAD + L-Malate <-> Oxaloacetate + FADH2 in the cytosol. (S)-Malate:(acceptor) oxidoreductase (EC 1.1.5.4), encoded by acti:UA75_05545 or acad:UA74_05540 or pspu:NA29_16105.
- NTP + Pyruvate <-> NDP + Phosphoenolpyruvate + H+ in the cytosol. NTP:pyruvate O2-phosphotransferase (EC 2.7.1.40), encoded by pspu:NA29_09820.
- D-Lactaldehyde + NAD <-> NADH + H+ + 2-Oxopropanal in the cytosol. D-Lactaldehyde Dehydrogenase (EC 1.1.1.21, 1.1.1.78, 1.1.1.79), encoded by pspu:NA29_06235 or pspu:NA29_09680 or pspu:NA29_07625.
- L-Lactaldehyde + H2O + NAD <-> L-Lactate + NADH + 2 H+ in the cytosol. (S)-lactaldehyde:NAD+ oxidoreductase (EC 1.2.1.-, 1.2.1.21, 1.2.1.22), encoded by mmg:MTBMA_c13630.
- H2O + Acetylphosphate -> Phosphate + Acetate + H+ in the cytosol. Acylphosphatase (EC 3.6.1.7), encoded by pspu:NA29_14735 or pspu:NA29_01805.
- ATP + Acetate -> Acetyl adenylate + PPi in the cytosol. ATP:acetate adenylyltransferase (EC 6.2.1.1), encoded by pspu:NA29_13895 or tsc:TSC_c07440 or pcon:B0A89_14370 or mrb:Mrub_1301 or pspu:NA29_09215 or pspu:NA29_20785 or azl:AZL_a02490 or pfib:PI93_012865 or aoz:HUE56_26935.
- CoA + Acetyl adenylate <-> AMP + Acetyl-CoA + H+ in the cytosol. Acetyl Adenylate:Coa Acetyltransferase (EC 6.2.1.1), encoded by pspu:NA29_13895 or tsc:TSC_c07440 or pcon:B0A89_14370 or mrb:Mrub_1301 or pspu:NA29_09215 or pspu:NA29_20785 or azl:AZL_a02490 or pfib:PI93_012865 or aoz:HUE56_26935.
- Glyoxalate + H2O + Acetyl-CoA -> L-Malate + CoA + H+ in the cytosol. Malate Synthase (EC 2.3.3.9, 4.1.3.2), encoded by pspu:NA29_04695 or pspu:NA29_17545.
- H2O + Acetyl-CoA -> CoA + Acetate + H+ in the cytosol. Acetyl-CoA hydrolase (EC 3.1.2.1), encoded by rle:pRL90030.

Genes: stp:Strop_1957, geo:Geob_0934, pspu:NA29_00875, otk:C6570_09920, sna:Snas_4569, bme:BMEII0415, pspu:NA29_15465, pspu:NA29_13895, tsc:TSC_c07440, pcon:B0A89_14370, mrb:Mrub_1301, pspu:NA29_09215, pspu:NA29_20785, azl:AZL_a02490, pfib:PI93_012865, aoz:HUE56_26935, mmg:MTBMA_c13630, pspu:NA29_24525, rle:RL0959, psee:FRP1_23030, pspu:NA29_03455, eclx:LI66_07600, naj:B1756_00675, pspu:NA29_11300, pspu:NA29_04695, pspu:NA29_17545, acti:UA75_05545, acad:UA74_05540, pspu:NA29_16105, pspu:NA29_21680, cyi:CBM981_0512, pspu:NA29_10185, spiu:SPICUR_03650, pspu:NA29_14735, pspu:NA29_01805, pspu:NA29_23830, pspu:NA29_03110, pspu:NA29_01055, rle:pRL90030, pspu:NA29_17320, pspu:NA29_09820, pspu:NA29_06235, pspu:NA29_09680, pspu:NA29_07625

Subsystem: Pyruvate metabolism